One subsystem of EMBL GEMs Geodermatophilus nigrescens DSM 45408, a genome-scale metabolic model of Geodermatophilus nigrescens DSM 45408: 20 reactions and 25 genes.
The model file names no subsystems; reactions are grouped by the subsystem or pathway that their identifiers have in BiGG, VMH, KEGG or MetaCyc, so a group may be only a fragment of its pathway.

1. Calcium transport via ABC system, EC 3.6.3.8
   ATP [cytosol] + H2O [cytosol] + Calcium [extracellular space] → ADP [cytosol] + Calcium [cytosol] + H+ [cytosol] + Phosphate [cytosol]
   Genes: WP_073419788.1

2. Cytochrome oxidase bo3 (ubiquinol-8: 4 protons) (periplasm)
   4 H+ [cytosol] + 0.5 O2 [cytosol] + Ubiquinol-8 [cytosol] → H2O [cytosol] + Ubiquinone-8 [cytosol] + 4 H+ [periplasm]

3. Glucose dehydrogenase (ubiquinone-8 as acceptor) (periplasm)
   Ubiquinone-8 [cytosol] + D-Glucose [periplasm] + H2O [periplasm] → Ubiquinol-8 [cytosol] + D-Gluconate [periplasm] + H+ [periplasm]
   Genes: WP_083628763.1

4. L-Lactate dehydrogenase (ubiquinone), EC 1.1.2.3
   L-Lactate + Ubiquinone-8 → Pyruvate + Ubiquinol-8  (cytosol)
   Genes: WP_073419435.1 or (WP_073419244.1 and WP_073419245.1 and WP_073419626.1)

5. NADH dehydrogenase (ubiquinone-8 )
   H+ + NADH + Ubiquinone-8 → NAD+ + Ubiquinol-8  (cytosol)
   Genes: WP_073420536.1

6. NAD transhydrogenase, EC 1.6.1.3
   NAD+ + NADPH → NADH + NADP+  (cytosol)
   Genes: WP_073420170.1 and WP_073420738.1

7. Nitrite Reductase (NADH), EC 1.7.1.4
   5 H+ + 3 NADH + Nitrite → 2 H2O + 3 NAD+ + Ammonium  (cytosol)
   Genes: WP_073422707.1 and WP_083629045.1

8. QRr
   H+ + NADPH + Ubiquinone → NADP+ + Ubiquinol  (cytosol)
   Genes: WP_073417851.1

9. Tetrathionate Dehydrogenase ubiquinone 8  periplasm
   Ubiquinol-8 [cytosol] + Tetrathionate [periplasm] → Ubiquinone-8 [cytosol] + 2 H+ [periplasm] + 2 Thiosulfate [periplasm]

10. Thiosulfate Dehydrogenase Demethylmenaquinol 8  periplasm
   2-Demethylmenaquinol 8 [cytosol] + 2 H+ [periplasm] + Thiosulfate [periplasm] → 2-Demethylmenaquinone 8 [cytosol] + 2 H+ [cytosol] + Hydrogen sulfide [periplasm] + Sulfite [periplasm]

11. NADH dehydrogenase (demethylmenaquinone-8 & 0 protons)
   2-Demethylmenaquinone 8 + H+ + NADH → 2-Demethylmenaquinol 8 + NAD+  (cytosol)
   Genes: WP_073420536.1

12. NAD(P) transhydrogenase, EC 1.6.1.1
   NADH [cytosol] + NADP+ [cytosol] + 2 H+ [extracellular space] → 2 H+ [cytosol] + NAD+ [cytosol] + NADPH [cytosol]
   Genes: WP_073420170.1 and WP_073420738.1

13. NAD(P) transhydrogenase (periplasm), EC 1.6.1.1
   NADH [cytosol] + NADP+ [cytosol] + 2 H+ [periplasm] → 2 H+ [cytosol] + NAD+ [cytosol] + NADPH [cytosol]
   Genes: WP_073420170.1 and WP_073420738.1

14. Thioredoxin reductase (NADPH), EC 1.8.1.9
   H+ + NADPH + Oxidized thioredoxin → NADP+ + Reduced thioredoxin  (cytosol)
   Genes: WP_073418190.1 or WP_073419047.1 or WP_073419243.1 or WP_073419282.1 or WP_073422234.1

15. CYO1a
   2 H+ [cytosol] + 2 Ferricytochrome c [cytosol] + Ubiquinol [cytosol] → 2 H+ [extracellular space] + 2 Ferrocytochrome c C42H53FeN8O6S2 [cytosol] + Ubiquinone [cytosol]
   Genes: WP_073422358.1 and WP_073422359.1 and WP_083628976.1

16. CYO1b
   0.5 O2 + 2 Ferrocytochrome c C42H53FeN8O6S2 → H2O + 2 Ferricytochrome c  (cytosol)
   Genes: WP_073419016.1 and WP_073420272.1 and WP_073422356.1 and WP_073422470.1

17. L-Lactate dehydrogenase (menaquinone), EC 1.1.2.3
   L-Lactate + Menaquinone 8 → Menaquinol 8 + Pyruvate  (cytosol)
   Genes: WP_073419435.1 or (WP_073419244.1 and WP_073419245.1 and WP_073419626.1)

18. Trithionate Reductase
   Menaquinol 8 [cytosol] + Trithionate [periplasm] → 4 H+ [cytosol] + Menaquinone 8 [cytosol] + Sulfite [periplasm] + Thiosulfate [periplasm]

19. NADH dehydrogenase (menaquinone-8 & 0 protons)
   H+ + Menaquinone 8 + NADH → Menaquinol 8 + NAD+  (cytosol)
   Genes: WP_073420536.1 or WP_083628888.1

20. NADPH Quinone Reductase (Menaquinone-8)
   H+ + Menaquinone 8 + NADPH → Menaquinol 8 + NADP+  (cytosol)
   Genes: WP_083628888.1

Genes: WP_073419788.1, WP_073422358.1, WP_073422359.1, WP_083628976.1, WP_073419016.1, WP_073420272.1, WP_073422356.1, WP_073422470.1, WP_083628763.1, WP_073419435.1, WP_073419244.1, WP_073419245.1, WP_073419626.1, WP_073420536.1, WP_083628888.1, WP_073420170.1, WP_073420738.1, WP_073422707.1, WP_083629045.1, WP_073417851.1, WP_073418190.1, WP_073419047.1, WP_073419243.1, WP_073419282.1, WP_073422234.1

Subsystem: Oxidative Phosphorylation